Path2Models BMID000000141466: Steroid hormone biosynthesis
Organism: Pediculus humanus subsp. corporis
6 reactions and 2 genes.
The model assigns no subsystems; reactions are grouped by the KEGG pathway of their KEGG reaction, so a group may be only a fragment of its pathway. Arrows are two-way because the pipeline did not curate directions.

- H(+) + NADH(2-) + androstenedione ⇌ testosterone + NAD(+) in the intracellular. Testosterone:NAD+ 17-oxidoreductase (EC 1.1.1.239, 1.1.1.51, 1.1.1.62, 1.1.1.63), encoded by Phum_PHUM105710.
- H(+) + NADH(2-) + estrone ⇌ 17beta-estradiol + NAD(+) in the intracellular. Estradiol-17beta:NAD+ 17-oxidoreductase (EC 1.1.1.51, 1.1.1.62), encoded by Phum_PHUM105710 or Phum_PHUM527040.
- H(+) + estrone + NADPH ⇌ 17beta-estradiol + NADP(+) in the intracellular. Estradiol-17beta:NADP+ 17-oxidoreductase (EC 1.1.1.51, 1.1.1.62), encoded by Phum_PHUM105710 or Phum_PHUM527040.
- H(+) + androstenedione + NADPH ⇌ testosterone + NADP(+) in the intracellular. Testosterone:NADP+ 17-oxidoreductase (EC 1.1.1.239, 1.1.1.51, 1.1.1.62, 1.1.1.63, 1.1.1.64), encoded by Phum_PHUM105710.
- H(+) + 16alpha-hydroxyestrone + NADPH ⇌ estriol + NADP(+) in the intracellular. Estriol:NADP+ 17-oxidoreductase (EC 1.1.1.62), encoded by Phum_PHUM105710 or Phum_PHUM527040.
- H(+) + NADH(2-) + 16alpha-hydroxyestrone ⇌ estriol + NAD(+) in the intracellular. Estriol:NAD+ 17-oxidoreductase (EC 1.1.1.62), encoded by Phum_PHUM105710 or Phum_PHUM527040.

Genes: Phum_PHUM105710, Phum_PHUM527040